# External stimuli response > light > red/far red light > substrate adaptor module of CUL4-DDB1 ubiquitin ligase complex > component COP1

Organism: Lupinus albus
Source: MapMan bin assignment (PLAZA 5.0)

Genes assigned to this bin (1):
- Lalb_Chr17g0347231

Identifier: 26.1.1.3.1
Parent bin: External stimuli response > light > red/far red light > substrate adaptor module of CUL4-DDB1 ubiquitin ligase complex
